MapMan bin: External stimuli response > pathogen > pattern-triggered immunity (PTI) network > fungal elicitor response > CERK1-LYK5 chitin receptor complex > component LYK5
Species: Durio zibethinus
Database: MapMan bin assignment (PLAZA 5.0)
Identifier: 26.9.1.2.1.1
Parent bin: External stimuli response > pathogen > pattern-triggered immunity (PTI) network > fungal elicitor response > CERK1-LYK5 chitin receptor complex

Genes assigned to this bin (1):
- Duzib147G0046
